Organism: Chenopodium quinoa
Source: MapMan bin assignment (MapMan store resource 546)

Genes assigned to this bin (2):
- aur62017175-ra
- aur62035629-ra

MapMan bin: Chromatin organisation > nucleosome remodeling > INO80 chromatin remodeling complex > component ARP8
Identifier: 12.4.3.3
Parent bin: Chromatin organisation > nucleosome remodeling > INO80 chromatin remodeling complex
